Acetyl-CoA biosynthesis in Caballeronia choica

Class: Metabolic intermediate biosynthesis. Proteins placed by automatic annotation (unreviewed entries).

Sub-pathway: acetyl-CoA from acetate
Step 1 of 2: acetate kinase (EC 2.7.2.1). Genes: ackA (AWB68_00146, A0A158EZN3), ackA (AWB68_01364, A0A158G8N0), ackA (AWB68_07970, A0A158KYR8)
  acetate + ATP = acetyl phosphate + ADP [RHEA:11352]
